Glycogen biosynthesis in Dissoconium aciculare CBS 342.82

Class: Glycan biosynthesis. Proteins placed by automatic annotation (unreviewed entries).

Member: glycogen(starch) synthase (EC 2.4.1.11). Genes: K489DRAFT_394632 (A0A6J3M4Q2)
  [(1->4)-alpha-D-glucosyl](n) + UDP-alpha-D-glucose = [(1->4)-alpha-D-glucosyl](n+1) + UDP + H(+) [RHEA:18549]
Other members. Genes: K489DRAFT_375637 (A0A6J3MHU4)
